GMP biosynthesis in Pseudoalteromonas ruthenica

Class: Purine metabolism. Proteins placed by automatic annotation (unreviewed entries).

Sub-pathway: GMP from XMP (L-Gln route)
Step 1 of 1: GMP synthase (glutamine-hydrolyzing) (EC 6.3.5.2). Genes: guaA (TW72_11475, A0A0F4PN97)
  XMP + L-glutamine + ATP + H2O = GMP + L-glutamate + AMP + diphosphate + 2 H(+) [RHEA:11680]
